Pathway: Ubiquinone and other terpenoid-quinone biosynthesis - Alistipes putredinis
KEGG pathway aput00130
Organism: Alistipes putredinis (Prokaryotes > Bacteria > Bacteroidota > Alistipes)
Derived from the reference map by orthology, which does not show that the pathway is active here.
Class: Metabolism > Metabolism of cofactors and vitamins

Ubiquinone (UQ), also called coenzyme Q, and plastoquinone (PQ) are electron carriers in oxidative phosphorylation and photosynthesis, respectively. The quinoid nucleus of ubiquinone is derived from the shikimate pathway; 4-hydroxybenzoate is directly formed from chorismate in bacteria, while it can be formed from either chorismate or tyrosine in yeast. The following biosynthesis of terpenoid moiety involves reactions of prenylation, decarboxylation, and three hydroxylations alternating with three methylations. The order of these reactions are somewhat different between bacteria and yeast. Phylloquinone (vitamin K1), menaquinone (vitamin K2), and tocopherol (vitamin E) are fat-soluble vitamins. Phylloquinone is a compound present in all photosynthetic plants serving as a cofactor for photosystem I-mediated electron transport. Menaquinone is an obligatory component of the electron-transfer pathway in bacteria.

## Reactions
- 2-Methoxy-6-all-trans-polyprenyl-1,4-benzoquinol => 5-Methoxy-2-methyl-3-(all-trans-polyprenyl)benzene-1,4-diol. S-Adenosyl-L-methionine + 2-Methoxy-6-all-trans-polyprenyl-1,4-benzoquinol <=> S-Adenosyl-L-homocysteine + 5-Methoxy-2-methyl-3-(all-trans-polyprenyl)benzene-1,4-diol (R09737, EC 2.1.1.201). Catalysed by demethylmenaquinone methyltransferase / 2-methoxy-6-polyprenyl-1,4-benzoquinol methylase: ubiE (L6V35_01945).
- 1,4-Dihydroxy-2-naphthoate + all-trans-Polyprenyl diphosphate => Demethylmenaquinol. all-trans-Polyprenyl diphosphate + 1,4-Dihydroxy-2-naphthoate <=> Demethylmenaquinol + Diphosphate + CO2 (R10757, EC 2.5.1.74). Catalysed by 1,4-dihydroxy-2-naphthoate polyprenyltransferase: L6V35_01195, menA (L6V35_05080).
- Demethylmenaquinol => Menaquinol. Demethylmenaquinol + S-Adenosyl-L-methionine <=> Menaquinol + S-Adenosyl-L-homocysteine (R09736, EC 2.1.1.163). Catalysed by demethylmenaquinone methyltransferase / 2-methoxy-6-polyprenyl-1,4-benzoquinol methylase: ubiE.
- 2-Polyprenyl-6-methoxy-1,4-benzoquinone + S-Adenosyl-L-methionine <=> 2-Polyprenyl-3-methyl-6-methoxy-1,4-benzoquinone + S-Adenosyl-L-homocysteine (R08774). Catalysed by demethylmenaquinone methyltransferase / 2-methoxy-6-polyprenyl-1,4-benzoquinol methylase: ubiE.
